Pathway: Protein export - Morganella morganii
KEGG pathway mmk03060
Organism: Morganella morganii (Prokaryotes > Bacteria > Enterobacteria > Morganella)
Projected from a reference pathway through KEGG orthologs, so not all of it need apply to this organism.
Class: Genetic Information Processing > Folding, sorting and degradation

The protein export is the active transport of proteins from the cytoplasm to the exterior of the cell, or to the periplasmic compartment in Gram-negative bacteria. The sec dependent pathway is the general protein export system that transports newly synthesized proteins into or across the cell membrane. The translocation channel is formed from a conserved trimeric membrane protein complex, called the Sec61/SecY complex. The twin-arginine translocation (Tat) pathway is another protein transport system that transports folded proteins in bacteria, archaea, and chloroplasts. Many Tat systems comprise three functionally different membrane proteins, TatA, TatB, and TatC, but TatA and TatE seem to have overlapping functions, with TatA having by far the more important role.

Genes:
  MU9_290: Preprotein translocase secY subunit [K03076]
  MU9_684: Preprotein translocase subunit SecE [K03073]
  MU9_177: Preprotein translocase subunit SecG [K03075]
  MU9_3268: Protein-export membrane protein SecD [K03072]
  MU9_3267: Protein-export membrane protein SecF [K03074]
  MU9_3269: Preprotein translocase subunit YajC [K03210]
  MU9_496: Inner membrane protein translocase component YidC, long form [K03217]
  MU9_3049: Protein export cytoplasm protein SecA ATPase RNA helicase [K03070; EC 7.4.2.8]
  MU9_551: Protein export cytoplasm chaperone protein [K03071]
  MU9_3050: Secretion monitor precursor [K13301]
  MU9_1296: Signal recognition protein [K03106; EC 3.6.5.4]
  MU9_3413: Signal recognition particle receptor protein FtsY [K03110]
  MU9_3174: Arsenical pump-driving ATPase [K01551; EC 7.3.2.7, 7.3.-.-]
  MU9_763: Twin-arginine translocation protein TatA [K03116]
  MU9_764: Twin-arginine translocation protein TatB [K03117]
  MU9_765: Twin-arginine translocation protein TatC [K03118]
  MU9_1659: Signal peptidase I [K03100; EC 3.4.21.89]
  MU9_852: Lipoprotein signal peptidase [K03101; EC 3.4.23.36]
